Valine, leucine and isoleucine degradation in Fibrisoma limi BUZ 3
Subsystem of EMBL GEMs Fibrisoma limi BUZ 3, a genome-scale metabolic model of Fibrisoma limi BUZ 3. It holds 5 reactions and 3 genes.
The model file names no subsystems; reactions are grouped by the subsystem or pathway that their identifiers have in BiGG, VMH, KEGG or MetaCyc, so a group may be only a fragment of its pathway.

1. 3-hydroxyacyl-CoA dehydratase (3-hydroxyisobutyryl-CoA) (mitochondria) (ECOAH12), EC 4.2.1.17
   H2O + 2-Methylprop-2-enoyl-CoA → (S)-3-Hydroxyisobutyryl-CoA  (cytosol)

2. 2 Methylprop 2 enoyl CoA  2 Methylbut 2 enoyl CoA (ECOAH9ir), EC 4.2.1.17
   H2O + Trans-2-Methylbut-2-enoyl-CoA ⇌ (S)-3-Hydroxy-2-methylbutyryl-CoA  (cytosol)
   Genes: WP_009282834.1

3. 3 hydroxyacyl CoA dehydrogenase  2 Methylacetoacetyl CoA (HACD9), EC 1.1.1.35
   NAD+ + (S)-3-Hydroxy-2-methylbutyryl-CoA ⇌ H+ + NADH + 2-Methyl-3-acetoacetyl-CoA  (cytosol)
   Genes: WP_009284660.1

4. 2-Methylacetyl-CoA thiolase (MACCOAT), EC 2.3.1.9
   CoA + 2-Methyl-3-acetoacetyl-CoA → Acetyl-CoA + Propanoyl-CoA  (cytosol)
   Genes: WP_009285475.1

5. 2-oxoisovalerate dehydrogenase (acylating; 3-methyl-2-oxopentanoate) (OIVD3), EC 1.2.1.25
   (S)-3-Methyl-2-oxopentanoate + CoA + NAD+ → CO2 + NADH + 2-Methylbutanoyl-CoA  (cytosol)